Glycolysis in Granulicatella balaenopterae

Class: Carbohydrate degradation. Proteins placed by automatic annotation (unreviewed entries).

Sub-pathway: D-glyceraldehyde 3-phosphate and glycerone phosphate from D-glucose
Step 2 of 4: glucose-6-phosphate isomerase (EC 5.3.1.9). Genes: pgi (SAMN05421767_1442, A0A1H9NRW1)
  alpha-D-glucose 6-phosphate = beta-D-fructose 6-phosphate [RHEA:11816]
Step 3 of 4: 6-phosphofructokinase (EC 2.7.1.11). Genes: pfkA (SAMN05421767_10371, A0A1H9HUV2)
  beta-D-fructose 6-phosphate + ATP = beta-D-fructose 1,6-bisphosphate + ADP + H(+) [RHEA:16109]

Sub-pathway: D-glyceraldehyde 3-phosphate from glycerone phosphate
Step 1 of 1: triose-phosphate isomerase (EC 5.3.1.1). Genes: tpiA (SAMN05421767_11839, A0A1H9LD06), SAMN05421767_1504 (A0A1H9P352)
  D-glyceraldehyde 3-phosphate = dihydroxyacetone phosphate [RHEA:18585]

Sub-pathway: pyruvate from D-glyceraldehyde 3-phosphate
Step 2 of 5: phosphoglycerate kinase (EC 2.7.2.3). Genes: pgk (SAMN05421767_11838, A0A1H9LD00)
  (2R)-3-phosphoglycerate + ATP = (2R)-3-phospho-glyceroyl phosphate + ADP [RHEA:14801]
Step 3 of 5: phosphoglycerate mutase (2,3-diphosphoglycerate-dependent) (EC 5.4.2.11); phosphoglycerate mutase (2,3-diphosphoglycerate-independent) (EC 5.4.2.12). Genes: gpmA (SAMN05421767_10228, A0A1H9H8L6), gpmI (SAMN05421767_11840, A0A1H9LCP0)
  (2R)-2-phosphoglycerate = (2R)-3-phosphoglycerate [RHEA:15901]
Step 4 of 5: phosphopyruvate hydratase (EC 4.2.1.11). Genes: eno (SAMN05421767_11841, A0A1H9LCR9)
  (2R)-2-phosphoglycerate = phosphoenolpyruvate + H2O [RHEA:10164]
Step 5 of 5: pyruvate kinase (EC 2.7.1.40). Genes: SAMN05421767_10370 (A0A1H9HUN5)
  pyruvate + ATP = phosphoenolpyruvate + ADP + H(+) [RHEA:18157]
